Organism: Pelagerythrobacter marensis. Proteins placed by automatic annotation (unreviewed entries).

Sub-pathway: heme O from protoheme
Step 1 of 1: heme o synthase (EC 2.5.1.141). Genes: ctaB (AM2010_1382, A0A0G3XA12)
  heme b + (2E,6E)-farnesyl diphosphate + H2O = Fe(II)-heme o + diphosphate [RHEA:28070]

Pathway: heme O biosynthesis (porphyrin-containing compound metabolism) in Pelagerythrobacter marensis.
